Exopolysaccharide biosynthesis - Biomaibacter acetigenes
KEGG pathway bacg00543
Organism: Biomaibacter acetigenes (Prokaryotes > Bacteria > Clostridia > Biomaibacter)
Derived from the reference map by orthology, which does not show that the pathway is active here.
Only part of this genome's gene assignments is listed here.
Class: Metabolism > Glycan biosynthesis and metabolism

Genes
* cysE (D2962_16035): serine O-acetyltransferase [K00640; EC 2.3.1.30]
